Acetyl-CoA biosynthesis in Acetobacter pasteurianus NBRC 3278

Class: Metabolic intermediate biosynthesis. Proteins placed by automatic annotation (unreviewed entries).

Sub-pathway: acetyl-CoA from acetate
Step 1 of 2: acetate kinase (EC 2.7.2.1). Genes: ackA (NBRC3278_1359, A0A401X374)
  acetate + ATP = acetyl phosphate + ADP [RHEA:11352]
